# Cellular respiration > oxidative phosphorylation > NADH dehydrogenase complex > module Q (electron output) > component NQO9/TYKY

Organism: Ananas comosus
Source: MapMan bin assignment (PLAZA 5.0)

Genes assigned to this bin (1):
- Aco029046

Identifier: 2.4.1.2.4
Parent bin: Cellular respiration > oxidative phosphorylation > NADH dehydrogenase complex > module Q (electron output)
